One subsystem of EMBL GEMs Lonsdalea quercina subsp quercina ATCC 29281, a genome-scale metabolic model of Lonsdalea quercina subsp quercina ATCC 29281: 133 reactions and 57 genes.
The model file names no subsystems; reactions are grouped by the subsystem or pathway that their identifiers have in BiGG, VMH, KEGG or MetaCyc, so a group may be only a fragment of its pathway.

- Acetoacetyl-ACP + H+ + NADPH <=> (3R)-3-Hydroxyacyl-[acyl-carrier protein] + NADP+ in the cytosol. 3-oxoacyl-[acyl-carrier-protein] reductase (n-C4:0) (EC 1.1.1.100), encoded by BLU64_RS07850 [WP_026741664_1] or BLU64_RS14295 [WP_026741997_1] or WP_026742729.1.
- (3R)-3-Hydroxyacyl-[acyl-carrier protein] => But-2-enoyl-[acyl-carrier protein] + H2O in the cytosol. 3-hydroxyacyl-[acyl-carrier-protein] dehydratase (n-C4:0) (EC 4.2.1.58), encoded by fabA [WP_026741114_1] or WP_026742919.1 or BLU64_RS09635 [WP_026743775_1].
- But-2-enoyl-[acyl-carrier protein] + H+ + NADH => Butyryl-ACP (n-C4:0ACP) + NAD+ in the cytosol. Enoyl-[acyl-carrier-protein] reductase (NADH) (n-C4:0) (EC 2.3.1.-), encoded by fabI [WP_026740265_1].
- Butyryl-ACP (n-C4:0ACP) + H+ + Malonyl-[acyl-carrier protein] => 3-Oxohexanoyl-[acyl-carrier protein] + Acyl carrier protein + CO2 in the cytosol. 3-oxoacyl-[acyl-carrier-protein] synthase (n-C6:0) (EC 2.3.1.86), encoded by fabB [WP_026743563_1] or WP_026743781.1 or BLU64_RS09680 [WP_026743784_1] or WP_071999767.1.
- 3-Oxohexanoyl-[acyl-carrier protein] + H+ + NADPH <=> (R)-3-Hydroxyhexanoyl-[acyl-carrier protein] + NADP+ in the cytosol. 3-oxoacyl-[acyl-carrier-protein] reductase (n-C6:0) (EC 2.3.1.86), encoded by BLU64_RS07850 [WP_026741664_1] or BLU64_RS14295 [WP_026741997_1] or WP_026742729.1.
- (R)-3-Hydroxyhexanoyl-[acyl-carrier protein] => H2O + Trans-Hex-2-enoyl-[acyl-carrier protein] in the cytosol. 3-hydroxyacyl-[acyl-carrier-protein] dehydratase (n-C6:0) (EC 4.2.1.59), encoded by fabA [WP_026741114_1] or WP_026742919.1 or BLU64_RS09635 [WP_026743775_1].
- H+ + NADH + Trans-Hex-2-enoyl-[acyl-carrier protein] => Hexanoyl-ACP (n-C6:0ACP) + NAD+ in the cytosol. Enoyl-[acyl-carrier-protein] reductase (NADH) (n-C6:0) (EC 2.3.1.-), encoded by fabI [WP_026740265_1].
- H+ + Hexanoyl-ACP (n-C6:0ACP) + Malonyl-[acyl-carrier protein] => 3-Oxooctanoyl-[acyl-carrier protein] + Acyl carrier protein + CO2 in the cytosol. 3-oxoacyl-[acyl-carrier-protein] synthase (n-C8:0) (EC 2.3.1.86), encoded by fabB [WP_026743563_1] or WP_026743781.1 or BLU64_RS09680 [WP_026743784_1] or WP_071999767.1.
- 3-Oxooctanoyl-[acyl-carrier protein] + H+ + NADPH <=> (R)-3-Hydroxyoctanoyl-[acyl-carrier protein] + NADP+ in the cytosol. 3-oxoacyl-[acyl-carrier-protein] reductase (n-C8:0) (EC 2.3.1.86), encoded by BLU64_RS07850 [WP_026741664_1] or BLU64_RS14295 [WP_026741997_1] or WP_026742729.1.
- (R)-3-Hydroxyoctanoyl-[acyl-carrier protein] => H2O + Trans-Oct-2-enoyl-[acyl-carrier protein] in the cytosol. 3-hydroxyacyl-[acyl-carrier-protein] dehydratase (n-C8:0) (EC 4.2.1.59), encoded by fabA [WP_026741114_1] or WP_026742919.1 or BLU64_RS09635 [WP_026743775_1].
- H+ + NADH + Trans-Oct-2-enoyl-[acyl-carrier protein] => NAD+ + Octanoyl-ACP (n-C8:0ACP) in the cytosol. Enoyl-[acyl-carrier-protein] reductase (NADH) (n-C8:0) (EC 2.3.1.-), encoded by fabI [WP_026740265_1].
- H+ + Malonyl-[acyl-carrier protein] + Octanoyl-ACP (n-C8:0ACP) => 3-Oxodecanoyl-[acyl-carrier protein] + Acyl carrier protein + CO2 in the cytosol. 3-oxoacyl-[acyl-carrier-protein] synthase (n-C10:0) (EC 2.3.1.86), encoded by fabB [WP_026743563_1] or WP_026743781.1 or BLU64_RS09680 [WP_026743784_1] or WP_071999767.1.
- 3-Oxodecanoyl-[acyl-carrier protein] + H+ + NADPH <=> (R)-3-Hydroxydecanoyl-[acyl-carrier protein] + NADP+ in the cytosol. 3-oxoacyl-[acyl-carrier-protein] reductase (n-C10:0) (EC 2.3.1.86), encoded by BLU64_RS07850 [WP_026741664_1] or BLU64_RS14295 [WP_026741997_1] or WP_026742729.1.
- (R)-3-Hydroxydecanoyl-[acyl-carrier protein] => H2O + Trans-Dec-2-enoyl-[acyl-carrier protein] in the cytosol. 3-hydroxyacyl-[acyl-carrier-protein] dehydratase (n-C10:0) (EC 4.2.1.59), encoded by fabA [WP_026741114_1] or WP_026742919.1 or BLU64_RS09635 [WP_026743775_1].
- H+ + NADH + Trans-Dec-2-enoyl-[acyl-carrier protein] => Decanoyl-ACP (n-C10:0ACP) + NAD+ in the cytosol. Enoyl-[acyl-carrier-protein] reductase (NADH) (n-C10:0) (EC 2.3.1.-), encoded by fabI [WP_026740265_1].
- Decanoyl-ACP (n-C10:0ACP) + H+ + Malonyl-[acyl-carrier protein] => 3-Oxododecanoyl-[acyl-carrier protein] + Acyl carrier protein + CO2 in the cytosol. 3-oxoacyl-[acyl-carrier-protein] synthase (n-C12:0) (EC 2.3.1.86), encoded by fabB [WP_026743563_1] or WP_026743781.1 or BLU64_RS09680 [WP_026743784_1] or WP_071999767.1.
- 3-Oxododecanoyl-[acyl-carrier protein] + H+ + NADPH <=> (R)-3-Hydroxydodecanoyl-[acyl-carrier protein] + NADP+ in the cytosol. 3-oxoacyl-[acyl-carrier-protein] reductase (n-C12:0) (EC 2.3.1.86), encoded by BLU64_RS07850 [WP_026741664_1] or BLU64_RS14295 [WP_026741997_1] or WP_026742729.1.
- (R)-3-Hydroxydodecanoyl-[acyl-carrier protein] => H2O + Trans-Dodec-2-enoyl-[acyl-carrier protein] in the cytosol. 3-hydroxyacyl-[acyl-carrier-protein] dehydratase (n-C12:0) (EC 4.2.1.59), encoded by fabA [WP_026741114_1] or WP_026742919.1 or BLU64_RS09635 [WP_026743775_1].
- H+ + NADH + Trans-Dodec-2-enoyl-[acyl-carrier protein] => Dodecanoyl-ACP (n-C12:0ACP) + NAD+ in the cytosol. Enoyl-[acyl-carrier-protein] reductase (NADH) (n-C12:0) (EC 2.3.1.-), encoded by fabI [WP_026740265_1].
- Dodecanoyl-ACP (n-C12:0ACP) + H+ + Malonyl-[acyl-carrier protein] => 3-Oxotetradecanoyl-[acyl-carrier protein] + Acyl carrier protein + CO2 in the cytosol. 3-oxoacyl-[acyl-carrier-protein] synthase (n-C14:0) (EC 2.3.1.86), encoded by fabB [WP_026743563_1] or WP_026743781.1 or BLU64_RS09680 [WP_026743784_1] or WP_071999767.1.
- 3-Oxotetradecanoyl-[acyl-carrier protein] + H+ + NADPH <=> (R)-3-Hydroxytetradecanoyl-[acyl-carrier protein] + NADP+ in the cytosol. 3-oxoacyl-[acyl-carrier-protein] reductase (n-C14:0) (EC 2.3.1.86), encoded by BLU64_RS07850 [WP_026741664_1] or BLU64_RS14295 [WP_026741997_1] or WP_026742729.1.
- (R)-3-Hydroxytetradecanoyl-[acyl-carrier protein] => H2O + Trans-Tetradec-2-enoyl-[acyl-carrier protein] in the cytosol. 3-hydroxyacyl-[acyl-carrier-protein] dehydratase (n-C14:0) (EC 4.2.1.59), encoded by fabA [WP_026741114_1] or WP_026742919.1 or BLU64_RS09635 [WP_026743775_1].
- H+ + NADH + Trans-Tetradec-2-enoyl-[acyl-carrier protein] => Myristoyl-ACP (n-C14:0ACP) + NAD+ in the cytosol. Enoyl-[acyl-carrier-protein] reductase (NADH) (n-C14:0) (EC 2.3.1.-), encoded by fabI [WP_026740265_1].
- H+ + Malonyl-[acyl-carrier protein] + Myristoyl-ACP (n-C14:0ACP) => 3-Oxohexadecanoyl-[acyl-carrier protein] + Acyl carrier protein + CO2 in the cytosol. 3-oxoacyl-[acyl-carrier-protein] synthase (n-C16:0) (EC 2.3.1.86), encoded by fabB [WP_026743563_1] or WP_026743781.1 or BLU64_RS09680 [WP_026743784_1] or WP_071999767.1.
- 3-Oxohexadecanoyl-[acyl-carrier protein] + H+ + NADPH <=> R-3-hydroxypalmitoyl-[acyl-carrier protein] + NADP+ in the cytosol. 3-oxoacyl-[acyl-carrier-protein] reductase (n-C16:0) (EC 2.3.1.86), encoded by BLU64_RS07850 [WP_026741664_1] or BLU64_RS14295 [WP_026741997_1] or WP_026742729.1.
- R-3-hydroxypalmitoyl-[acyl-carrier protein] => H2O + Trans-Hexadec-2-enoyl-[acyl-carrier protein] in the cytosol. 3-hydroxyacyl-[acyl-carrier-protein] dehydratase (n-C16:0) (EC 4.2.1.59), encoded by fabA [WP_026741114_1] or WP_026742919.1 or BLU64_RS09635 [WP_026743775_1].
- H+ + NADH + Trans-Hexadec-2-enoyl-[acyl-carrier protein] => NAD+ + Palmitoyl-ACP (n-C16:0ACP) in the cytosol. Enoyl-[acyl-carrier-protein] reductase (NADH) (n-C16:0) (EC 1.3.1.9), encoded by fabI [WP_026740265_1].
- H+ + Malonyl-[acyl-carrier protein] + Palmitoyl-ACP (n-C16:0ACP) => 3-Oxooctadecanoyl-[acyl-carrier protein] + Acyl carrier protein + CO2 in the cytosol. 3-oxoacyl-[acyl-carrier-protein] synthase (n-C18:0) (EC 2.3.1.41), encoded by fabB [WP_026743563_1] or WP_026743781.1 or BLU64_RS09680 [WP_026743784_1] or WP_071999767.1.
- 3-Oxooctadecanoyl-[acyl-carrier protein] + H+ + NADPH <=> (R)-3-Hydroxyoctadecanoyl-[acyl-carrier protein] + NADP+ in the cytosol. 3-oxoacyl-[acyl-carrier-protein] reductase (n-C18:0) (EC 1.1.1.100), encoded by BLU64_RS07850 [WP_026741664_1] or BLU64_RS14295 [WP_026741997_1] or WP_026742729.1.
- (R)-3-Hydroxyoctadecanoyl-[acyl-carrier protein] => H2O + Trans-octadec-2-enoyl-[acyl-carrier protein] in the cytosol. 3-hydroxyacyl-[acyl-carrier-protein] dehydratase (n-C18:0) (EC 4.2.1.61), encoded by fabA [WP_026741114_1] or WP_026742919.1 or BLU64_RS09635 [WP_026743775_1].
- H+ + NADH + Trans-octadec-2-enoyl-[acyl-carrier protein] => NAD+ + Octadecanoyl-ACP (n-C18:0ACP) in the cytosol. Enoyl-[acyl-carrier-protein] reductase (NADH) (n-C18:0) (EC 1.3.1.9), encoded by fabI [WP_026740265_1].
- H+ + NADPH + Trans-octadec-2-enoyl-[acyl-carrier protein] => NADP+ + Octadecanoyl-ACP (n-C18:0ACP) in the cytosol. Enoyl-[acyl-carrier-protein] reductase (NADPH) (n-C18:0) (EC 1.3.1.10), encoded by fabI [WP_026740265_1].
- Acyl carrier protein + ATP + Tetradecanoate (n-C14:0) => AMP + Myristoyl-ACP (n-C14:0ACP) + Diphosphate in the cytosol. Acyl-[acyl-carrier-protein] synthetase (n-C14:0) (EC 6.2.1.20), encoded by WP_026741763.1 or (acpP [WP_012765204_1] and WP_026741763.1).
- H2O + Myristoyl-ACP (n-C14:0ACP) => Acyl carrier protein + H+ + Tetradecanoate (n-C14:0) in the cytosol. Fatty-acyl-ACP hydrolase (EC 3.1.2.14), encoded by WP_026742891.1.
- Acyl carrier protein + ATP + Tetradecenoate (n-C14:1) => AMP + Diphosphate + Cis-tetradec-7-enoyl-[acyl-carrier protein] (n-C14:1) in the cytosol. Acyl-[acyl-carrier-protein] synthetase  (n-C14:1) (EC 6.2.1.20), encoded by WP_026741763.1 or (acpP [WP_012765204_1] and WP_026741763.1).
- H+ + Malonyl-[acyl-carrier protein] + Cis-tetradec-7-enoyl-[acyl-carrier protein] (n-C14:1) => 3-oxo-cis-palm-9-eoyl-[acyl-carrier protein] + Acyl carrier protein + CO2 in the cytosol. 3-oxoacyl-[acyl-carrier-protein] synthase (n-C16:1) (EC 2.3.1.41), encoded by fabB [WP_026743563_1] or WP_026743781.1 or BLU64_RS09680 [WP_026743784_1].
- 3-oxo-cis-palm-9-eoyl-[acyl-carrier protein] + H+ + NADPH => (R)-3-hydroxy-cis-palm-9-eoyl-[acyl-carrier protein] + NADP+ in the cytosol. 3-oxoacyl-[acyl-carrier-protein] reductase (n-C16:1) (EC 1.1.1.100), encoded by BLU64_RS07850 [WP_026741664_1] or BLU64_RS14295 [WP_026741997_1] or WP_026742729.1.
- (R)-3-hydroxy-cis-palm-9-eoyl-[acyl-carrier protein] => H2O + Trans-3-cis-9-palmitoleoyl-[acyl-carrier protein] in the cytosol. 3-hydroxyacyl-[acyl-carrier-protein] dehydratase (n-C16:1) (EC 4.2.1.61), encoded by fabA [WP_026741114_1] or WP_026742919.1 or BLU64_RS09635 [WP_026743775_1].
- H+ + NADH + Trans-3-cis-9-palmitoleoyl-[acyl-carrier protein] => Cis-hexadec-9-enoyl-[acyl-carrier protein] (n-C16:1) + NAD+ in the cytosol. Enoyl-[acyl-carrier-protein] reductase (NADH) (n-C16:1) (EC 1.3.1.9), encoded by fabI [WP_026740265_1].
- H+ + Cis-hexadec-9-enoyl-[acyl-carrier protein] (n-C16:1) + Malonyl-[acyl-carrier protein] => 3-oxo-cis-vacc-11-enoyl-[acyl-carrier protein] + Acyl carrier protein + CO2 in the cytosol. 3-oxoacyl-[acyl-carrier-protein] synthase (n-C18:1) (EC 2.3.1.179), encoded by WP_026743781.1 or BLU64_RS09680 [WP_026743784_1] or WP_071999767.1.
- 3-oxo-cis-vacc-11-enoyl-[acyl-carrier protein] + H+ + NADPH => (R)-3-hydroxy-cis-vacc-11-enoyl-[acyl-carrier protein] + NADP+ in the cytosol. 3-oxoacyl-[acyl-carrier-protein] reductase (n-C18:1) (EC 1.1.1.100), encoded by BLU64_RS07850 [WP_026741664_1] or BLU64_RS14295 [WP_026741997_1] or WP_026742729.1.
- (R)-3-hydroxy-cis-vacc-11-enoyl-[acyl-carrier protein] => H2O + Trans-3-cis-11-vacceoyl-[acyl-carrier protein] in the cytosol. 3-hydroxyacyl-[acyl-carrier-protein] dehydratase (n-C18:1) (EC 4.2.1.61), encoded by fabA [WP_026741114_1] or WP_026742919.1 or BLU64_RS09635 [WP_026743775_1].
- H+ + NADH + Trans-3-cis-11-vacceoyl-[acyl-carrier protein] => NAD+ + Cis-octadec-11-enoyl-[acyl-carrier protein] (n-C18:1) in the cytosol. Enoyl-[acyl-carrier-protein] reductase (NADH) (n-C18:1) (EC 1.3.1.9), encoded by fabI [WP_026740265_1].
- H+ + NADPH + Trans-3-cis-11-vacceoyl-[acyl-carrier protein] => NADP+ + Cis-octadec-11-enoyl-[acyl-carrier protein] (n-C18:1) in the cytosol. Enoyl-[acyl-carrier-protein] reductase (NADPH) (n-C18:1) (EC 1.3.1.10), encoded by fabI [WP_026740265_1].
- Acyl carrier protein + ATP + Hexadecanoate (n-C16:0) => AMP + Palmitoyl-ACP (n-C16:0ACP) + Diphosphate in the cytosol. Acyl-[acyl-carrier-protein] synthetase  (n-C16:0) (EC 6.2.1.20), encoded by WP_026741763.1 or (acpP [WP_012765204_1] and WP_026741763.1).
- H2O + Palmitoyl-ACP (n-C16:0ACP) => Acyl carrier protein + H+ + Hexadecanoate (n-C16:0) in the cytosol. Fatty-acyl-ACP hydrolase (EC 3.1.2.14), encoded by WP_026742891.1.
- Acyl carrier protein + ATP + Hexadecenoate (n-C16:1) => AMP + Cis-hexadec-9-enoyl-[acyl-carrier protein] (n-C16:1) + Diphosphate in the cytosol. Acyl-[acyl-carrier-protein] synthetase  (n-C16:1), encoded by WP_026741763.1 or (acpP [WP_012765204_1] and WP_026741763.1).
- H2O + Cis-hexadec-9-enoyl-[acyl-carrier protein] (n-C16:1) => Acyl carrier protein + H+ + Hexadecenoate (n-C16:1) in the cytosol. Fatty-acyl-ACP hydrolase (EC 3.1.2.14), encoded by WP_026742891.1.
- Acyl carrier protein + ATP + Octadecenoate (n-C18:1) => AMP + Cis-octadec-11-enoyl-[acyl-carrier protein] (n-C18:1) + Diphosphate in the cytosol. Acyl-[acyl-carrier-protein] synthetase  (n-C18:1), encoded by WP_026741763.1 or (acpP [WP_012765204_1] and WP_026741763.1).
- Acyl carrier protein + ATP + Octadecanoate (n-C18:0) => AMP + Octadecanoyl-ACP (n-C18:0ACP) + Diphosphate in the cytosol. Acyl-[acyl-carrier-protein] synthetase  (n-C18:0) (EC 6.2.1.20), encoded by acpP [WP_012765204_1] and WP_026741763.1.
- Acyl carrier protein + ATP + Dodecanoate (n-C12:0) => AMP + Dodecanoyl-ACP (n-C12:0ACP) + Diphosphate in the cytosol. Acyl-[acyl-carrier-protein] synthetase  (n-C12:0) (EC 6.2.1.), encoded by acpP [WP_012765204_1] and WP_026741763.1.
- Dodecanoyl-ACP (n-C12:0ACP) + H2O => Acyl carrier protein + Dodecanoate (n-C12:0) + H+ in the cytosol. Fatty-acyl-ACP hydrolase (EC 3.1.2.21), encoded by WP_026742891.1.
- Acyl carrier protein + ATP + Decanoate (n-C10:0) => AMP + Decanoyl-ACP (n-C10:0ACP) + Diphosphate in the cytosol. Acyl-[acyl-carrier-protein] synthetase  (n-C10:0) (EC 6.2.1.20), encoded by acpP [WP_012765204_1] and WP_026741763.1.
- Decanoyl-ACP (n-C10:0ACP) + H2O => Acyl carrier protein + Decanoate (n-C10:0) + H+ in the cytosol. Fatty-acyl-ACP hydrolase (EC 3.1.2.21), encoded by WP_026742891.1.
- Acyl carrier protein + ATP + Octanoate (n-C8:0) => AMP + Octanoyl-ACP (n-C8:0ACP) + Diphosphate in the cytosol. Acyl-[acyl-carrier-protein] synthetase  (n-C8:0) (EC 6.2.1.), encoded by acpP [WP_012765204_1] and WP_026741763.1.
- H2O + Octanoyl-ACP (n-C8:0ACP) => Acyl carrier protein + H+ + Octanoate (n-C8:0) in the cytosol. Fatty-acyl-ACP hydrolase (EC 3.1.2.21), encoded by WP_026742891.1.
- H+ + NADPH + Trans-3-cis-9-palmitoleoyl-[acyl-carrier protein] => Cis-hexadec-9-enoyl-[acyl-carrier protein] (n-C16:1) + NADP+ in the cytosol. Enoyl-[acyl-carrier-protein] reductase (NADPH) (n-C16:1) (EC 1.3.1.10), encoded by fabI [WP_026740265_1].
- H2O + Cis-tetradec-7-enoyl-[acyl-carrier protein] (n-C14:1) => Acyl carrier protein + H+ + Tetradecenoate (n-C14:1) in the cytosol. Fatty-acyl-ACP hydrolase (EC 3.1.2.14), encoded by WP_026742891.1.
- H+ + NADPH + Trans-Hexadec-2-enoyl-[acyl-carrier protein] => NADP+ + Palmitoyl-ACP (n-C16:0ACP) in the cytosol. Enoyl-[acyl-carrier-protein] reductase (NADPH) (n-C16:0) (EC 1.3.1.10), encoded by fabI [WP_026740265_1].
- H+ + NADPH + Trans-Tetradec-2-enoyl-[acyl-carrier protein] => Myristoyl-ACP (n-C14:0ACP) + NADP+ in the cytosol. Enoyl-[acyl-carrier-protein] reductase (NADPH) (n-C14:0) (EC 2.3.1.86), encoded by fabI [WP_026740265_1].
- H+ + NADPH + Trans-Dodec-2-enoyl-[acyl-carrier protein] => Dodecanoyl-ACP (n-C12:0ACP) + NADP+ in the cytosol. Enoyl-[acyl-carrier-protein] reductase (NADPH) (n-C12:0) (EC 2.3.1.86), encoded by fabI [WP_026740265_1].
- H+ + NADPH + Trans-Dec-2-enoyl-[acyl-carrier protein] => Decanoyl-ACP (n-C10:0ACP) + NADP+ in the cytosol. Enoyl-[acyl-carrier-protein] reductase (NADPH) (n-C10:0) (EC 2.3.1.86), encoded by fabI [WP_026740265_1].
- Trans-Dec-2-enoyl-[acyl-carrier protein] <=> Cis-dec-3-enoyl-[acyl-carrier protein] (n-C10:1) in the cytosol. Trans-2-decenoyl-ACP isomerase, encoded by fabA [WP_026741114_1] or BLU64_RS09635 [WP_026743775_1].
- Cis-dec-3-enoyl-[acyl-carrier protein] (n-C10:1) + H+ + Malonyl-[acyl-carrier protein] => 3-oxo-cis-dodec-5-enoyl-[acyl-carrier protein] + Acyl carrier protein + CO2 in the cytosol. 3-oxoacyl-[acyl-carrier-protein] synthase (n-C12:1) (EC 2.3.1.41), encoded by fabB [WP_026743563_1] or WP_026743781.1 or BLU64_RS09680 [WP_026743784_1].
- 3-oxo-cis-dodec-5-enoyl-[acyl-carrier protein] + H+ + NADPH => (R)-3-hydroxy-cis-dodec-5-enoyl-[acyl-carrier protein] + NADP+ in the cytosol. 3-oxoacyl-[acyl-carrier-protein] reductase (n-C12:1) (EC 1.1.1.100), encoded by BLU64_RS07850 [WP_026741664_1] or BLU64_RS14295 [WP_026741997_1] or WP_026742729.1.
- (R)-3-hydroxy-cis-dodec-5-enoyl-[acyl-carrier protein] => H2O + Trans-3-cis-5-dodecenoyl-[acyl-carrier protein] in the cytosol. 3-hydroxyacyl-[acyl-carrier-protein] dehydratase (n-C12:1) (EC 4.2.1.61), encoded by fabA [WP_026741114_1] or WP_026742919.1 or BLU64_RS09635 [WP_026743775_1].
- H+ + NADH + Trans-3-cis-5-dodecenoyl-[acyl-carrier protein] => Cis-dodec-5-enoyl-[acyl-carrier protein] (n-C12:1) + NAD+ in the cytosol. Enoyl-[acyl-carrier-protein] reductase (NADH) (n-C12:1) (EC 1.3.1.9), encoded by fabI [WP_026740265_1].
- Cis-dodec-5-enoyl-[acyl-carrier protein] (n-C12:1) + H+ + Malonyl-[acyl-carrier protein] => 3-oxo-cis-myristol-7-eoyl-[acyl-carrier protein] + Acyl carrier protein + CO2 in the cytosol. 3-oxoacyl-[acyl-carrier-protein] synthase (n-C14:1) (EC 2.3.1.41), encoded by fabB [WP_026743563_1] or WP_026743781.1 or BLU64_RS09680 [WP_026743784_1].
- 3-oxo-cis-myristol-7-eoyl-[acyl-carrier protein] + H+ + NADPH => (R)-3-hydroxy-cis-myristol-7-eoyl-[acyl-carrier protein] + NADP+ in the cytosol. 3-oxoacyl-[acyl-carrier-protein] reductase (n-C14:1) (EC 1.1.1.100), encoded by BLU64_RS07850 [WP_026741664_1] or BLU64_RS14295 [WP_026741997_1] or WP_026742729.1.
- (R)-3-hydroxy-cis-myristol-7-eoyl-[acyl-carrier protein] => H2O + Trans-3-cis-7-myristoleoyl-[acyl-carrier protein] in the cytosol. 3-hydroxyacyl-[acyl-carrier-protein] dehydratase (n-C14:1) (EC 4.2.1.61), encoded by fabA [WP_026741114_1] or WP_026742919.1 or BLU64_RS09635 [WP_026743775_1].
- H+ + NADH + Trans-3-cis-7-myristoleoyl-[acyl-carrier protein] => NAD+ + Cis-tetradec-7-enoyl-[acyl-carrier protein] (n-C14:1) in the cytosol. Enoyl-[acyl-carrier-protein] reductase (NADH) (n-C14:1) (EC 1.3.1.9), encoded by fabI [WP_026740265_1].
- H+ + NADPH + Trans-3-cis-7-myristoleoyl-[acyl-carrier protein] => NADP+ + Cis-tetradec-7-enoyl-[acyl-carrier protein] (n-C14:1) in the cytosol. Enoyl-[acyl-carrier-protein] reductase (NADPH) (n-C14:1) (EC 1.3.1.10), encoded by fabI [WP_026740265_1].
- H+ + NADPH + Trans-3-cis-5-dodecenoyl-[acyl-carrier protein] => Cis-dodec-5-enoyl-[acyl-carrier protein] (n-C12:1) + NADP+ in the cytosol. Enoyl-[acyl-carrier-protein] reductase (NADPH) (n-C12:1) (EC 1.3.1.10), encoded by fabI [WP_026740265_1].
- H+ + NADPH + Trans-Oct-2-enoyl-[acyl-carrier protein] => NADP+ + Octanoyl-ACP (n-C8:0ACP) in the cytosol. Enoyl-[acyl-carrier-protein] reductase (NADPH) (n-C8:0) (EC 2.3.1.86), encoded by fabI [WP_026740265_1].
- H+ + NADPH + Trans-Hex-2-enoyl-[acyl-carrier protein] => Hexanoyl-ACP (n-C6:0ACP) + NADP+ in the cytosol. Enoyl-[acyl-carrier-protein] reductase (NADPH) (n-C6:0) (EC 2.3.1.86), encoded by fabI [WP_026740265_1].
- But-2-enoyl-[acyl-carrier protein] + H+ + NADPH => Butyryl-ACP (n-C4:0ACP) + NADP+ in the cytosol. Enoyl-[acyl-carrier-protein] reductase (NADPH) (n-C4:0) (EC 2.3.1.86), encoded by fabI [WP_026740265_1].
- 2 D-Alanine + ATP <=> ADP + D-Alanyl-D-alanine + H+ + Phosphate in the cytosol. D-alanine-D-alanine ligase (reversible) (EC 6.3.2.4), encoded by BLU64_RS07605 [WP_026741709_1] or WP_026742176.1.
- D-Alanyl-D-alanine + ATP + UDP-N-acetylmuramoyl-L-alanyl-D-gamma-glutamyl-meso-2,6-diaminopimelate => ADP + H+ + Phosphate + UDP-N-acetylmuramoyl-L-alanyl-D-glutamyl-meso-2,6-diaminopimeloyl-D-alanyl-D-alanine in the cytosol. UDP-N-acetylmuramoyl-L-alanyl-D-glutamyl-meso-2,6-diaminopimeloyl-D-alanyl-D-alanine synthetase (EC 6.3.2.10), encoded by WP_026741704.1.
- Undecaprenyl phosphate + UDP-N-acetylmuramoyl-L-alanyl-D-glutamyl-meso-2,6-diaminopimeloyl-D-alanyl-D-alanine => Undecaprenyl-diphospho-N-acetylmuramoyl-L-alanyl-D-glutamyl-meso-2,6-diaminopimeloyl-D-alanyl-D-alanine + UMP in the cytosol. Phospho-N-acetylmuramoyl-pentapeptide-transferase (meso-2,6-diaminopimelate) (EC 2.7.8.13), encoded by mraY [WP_026741705_1].
- UDP-N-acetyl-D-glucosamine + Undecaprenyl-diphospho-N-acetylmuramoyl-L-alanyl-D-glutamyl-meso-2,6-diaminopimeloyl-D-alanyl-D-alanine => H+ + Undecaprenyl-diphospho-N-acetylmuramoyl-(N-acetylglucosamine)-L-ala-D-glu-meso-2,6-diaminopimeloyl-D-ala-D-ala + UDP in the cytosol. UDP-N-acetylglucosamine-N-acetylmuramyl-(pentapeptide)pyrophosphoryl-undecaprenol N-acetylglucosamine transferase (EC 2.4.1.227), encoded by murG [WP_026741708_1].
- Ethanolamine => Acetaldehyde + Ammonium in the cytosol. Ethanolamine ammonia-lyase (EC 4.3.1.7), no gene assigned.
- ATP [cytosol] + CoA [cytosol] + Decanoate (n-C10:0) [periplasm] + H+ [periplasm] => AMP [cytosol] + Decanoyl-CoA (n-C10:0CoA) [cytosol] + H+ [cytosol] + Diphosphate [cytosol]. Fatty-acid-CoA ligase (decanoate transport via vectoral Co-A coupling), encoded by WP_026742416.1 or BLU64_RS09180 [WP_026743334_1].
- Decanoyl-CoA (n-C10:0CoA) + H2O => CoA + Decanoate (n-C10:0) + H+ in the cytosol. Fatty-acid-CoA thioesterase (decanoate) (EC 3.1.2.2), encoded by tesB [WP_026742849_1].
- ATP [cytosol] + CoA [cytosol] + Dodecanoate (n-C12:0) [periplasm] + H+ [periplasm] => AMP [cytosol] + Dodecanoyl-CoA (n-C12:0CoA) [cytosol] + H+ [cytosol] + Diphosphate [cytosol]. Fatty-acid-CoA ligase (dodecanoate transport via vectoral Co-A coupling), encoded by WP_026742416.1 or BLU64_RS09180 [WP_026743334_1].
- Dodecanoyl-CoA (n-C12:0CoA) + H2O => CoA + Dodecanoate (n-C12:0) + H+ in the cytosol. Fatty-acid-CoA thioesterase (dodecanoate) (EC 3.1.2.2), encoded by tesB [WP_026742849_1].
- ATP [cytosol] + CoA [cytosol] + H+ [periplasm] + Tetradecanoate (n-C14:0) [periplasm] => AMP [cytosol] + H+ [cytosol] + Diphosphate [cytosol] + Tetradecanoyl-CoA (n-C14:0CoA) [cytosol]. Fatty-acid-CoA ligase (tetradecanoate transport via vectoral Co-A coupling), encoded by WP_026742416.1 or BLU64_RS09180 [WP_026743334_1].
- H2O + Tetradecanoyl-CoA (n-C14:0CoA) => CoA + H+ + Tetradecanoate (n-C14:0) in the cytosol. Fatty-acid-CoA thioesterase (tetradecanoate) (EC 3.1.2.2), encoded by yciA [WP_026742465_1] or tesB [WP_026742849_1].
- ATP [cytosol] + CoA [cytosol] + H+ [periplasm] + Tetradecenoate (n-C14:1) [periplasm] => AMP [cytosol] + H+ [cytosol] + Diphosphate [cytosol] + Tetradecenoyl-CoA (n-C14:1CoA) [cytosol]. Fatty-acid-CoA ligase (tetradecenoate transport via vectoral Co-A coupling), encoded by WP_026742416.1 or BLU64_RS09180 [WP_026743334_1].
- H2O + Tetradecenoyl-CoA (n-C14:1CoA) => CoA + H+ + Tetradecenoate (n-C14:1) in the cytosol. Fatty-acid-CoA thioesterase (tetradecenoate), encoded by tesB [WP_026742849_1].
- ATP [cytosol] + CoA [cytosol] + H+ [periplasm] + Hexadecanoate (n-C16:0) [periplasm] => AMP [cytosol] + H+ [cytosol] + Palmitoyl-CoA (n-C16:0CoA) [cytosol] + Diphosphate [cytosol]. Fatty-acid-CoA ligase (hexadecanoate transport via vectoral Co-A coupling), encoded by WP_026742416.1 or BLU64_RS09180 [WP_026743334_1].
- H2O + Palmitoyl-CoA (n-C16:0CoA) => CoA + H+ + Hexadecanoate (n-C16:0) in the cytosol. Fatty-acid-CoA thioesterase (hexadecanoate) (EC 3.1.2.22), encoded by yciA [WP_026742465_1] or tesB [WP_026742849_1].
- ATP [cytosol] + CoA [cytosol] + H+ [periplasm] + Hexadecenoate (n-C16:1) [periplasm] => AMP [cytosol] + H+ [cytosol] + Hexadecenoyl-CoA (n-C16:1CoA) [cytosol] + Diphosphate [cytosol]. Fatty-acid-CoA ligase (hexadecenoate transport via vectoral Co-A coupling), encoded by WP_026742416.1 or BLU64_RS09180 [WP_026743334_1].
- H2O + Hexadecenoyl-CoA (n-C16:1CoA) => CoA + H+ + Hexadecenoate (n-C16:1) in the cytosol. Fatty-acid-CoA thioesterase (hexadecenoate), encoded by yciA [WP_026742465_1] or tesB [WP_026742849_1].
- ATP [cytosol] + CoA [cytosol] + H+ [periplasm] + Octadecanoate (n-C18:0) [periplasm] => AMP [cytosol] + H+ [cytosol] + Diphosphate [cytosol] + Stearoyl-CoA (n-C18:0CoA) [cytosol]. Fatty-acid-CoA ligase (octadecanoate transport via vectoral Co-A coupling), encoded by WP_026742416.1 or BLU64_RS09180 [WP_026743334_1].
- H2O + Stearoyl-CoA (n-C18:0CoA) => CoA + H+ + Octadecanoate (n-C18:0) in the cytosol. Fatty-acid-CoA thioesterase (octadecanoate) (EC 3.1.2.2), encoded by tesB [WP_026742849_1].
- ATP [cytosol] + CoA [cytosol] + H+ [periplasm] + Octadecenoate (n-C18:1) [periplasm] => AMP [cytosol] + H+ [cytosol] + Octadecenoyl-CoA (n-C18:1CoA) [cytosol] + Diphosphate [cytosol]. Fatty-acid-CoA ligase (octadecenoate transport via vectoral Co-A coupling), encoded by WP_026742416.1 or BLU64_RS09180 [WP_026743334_1].
- H2O + Octadecenoyl-CoA (n-C18:1CoA) => CoA + H+ + Octadecenoate (n-C18:1) in the cytosol. Fatty-acid-CoA thioesterase (octadecenoate), encoded by tesB [WP_026742849_1].
- ATP [cytosol] + CoA [cytosol] + H+ [periplasm] + Hexanoate (n-C6:0) [periplasm] => AMP [cytosol] + H+ [cytosol] + Hexanoyl-CoA (n-C6:0CoA) [cytosol] + Diphosphate [cytosol]. Fatty-acid-CoA ligase (hexanoate transport via vectoral Co-A coupling), encoded by WP_026742416.1 or BLU64_RS09180 [WP_026743334_1].
- H2O + Hexanoyl-CoA (n-C6:0CoA) => CoA + H+ + Hexanoate (n-C6:0) in the cytosol. Fatty-acid-CoA thioesterase (hexanoate), encoded by tesB [WP_026742849_1].
- ATP [cytosol] + CoA [cytosol] + H+ [periplasm] + Octanoate (n-C8:0) [periplasm] => AMP [cytosol] + H+ [cytosol] + Octanoyl-CoA (n-C8:0CoA) [cytosol] + Diphosphate [cytosol]. Fatty-acid-CoA ligase (octanoate transport via vectoral Co-A coupling), encoded by WP_026742416.1 or BLU64_RS09180 [WP_026743334_1].
- H2O + Octanoyl-CoA (n-C8:0CoA) => CoA + H+ + Octanoate (n-C8:0) in the cytosol. Fatty-acid-CoA thioesterase (octanoate), encoded by tesB [WP_026742849_1].
- Acetyl-CoA + D-Glucosamine 1-phosphate => N-Acetyl-D-glucosamine 1-phosphate + CoA + H+ in the cytosol. Glucosamine-1-phosphate N-acetyltransferase (EC 2.3.1.157), encoded by WP_026743764.1.
- N-Acetyl-D-glucosamine 1-phosphate + H+ + UTP => Diphosphate + UDP-N-acetyl-D-glucosamine in the cytosol. UDP-N-acetylglucosamine diphosphorylase (EC 2.7.7.23), encoded by WP_026743764.1.
- UDP-N-acetyl-D-glucosamine + Undecaprenyl phosphate => UMP + Undecaprenyl diphospho N-acetyl-glucosamine in the cytosol. UDP-N-acetylglucosamine:undecaprenylphosphate N-acetylglucosamine -1-phosphate transferase, encoded by wecA [WP_026743726_1].
- UDP-N-acetyl-D-mannosaminouronate + Undecaprenyl diphospho N-acetyl-glucosamine => H+ + UDP + Undecaprenyl-diphospho-N-acetylglucosamine-N-acetylmannosaminuronate in the cytosol. UDP-N-acetyl-D-mannosaminuronic acid transferase (EC 2.4.1.180), encoded by wecG [WP_026743717_1].
- DTDP-4-acetamido-4,6-dideoxy-D-galactose + Undecaprenyl-diphospho-N-acetylglucosamine-N-acetylmannosaminuronate => DTDP + H+ + Undecaprenyl-diphospho N-acetylglucosamine-N-acetylmannosaminuronate-N-acetamido-4,6-dideoxy-D-galactose in the cytosol. DTDP-N-4-acetamido-4,6-dideoxy-D-galactose transferase (EC 2.4.1.325), encoded by WP_026743718.1 or WP_026743719.1.
- UDP-N-acetyl-D-glucosamine <=> UDP-N-acetyl-D-mannosamine in the cytosol. UDP-N-acetylglucosamine 2-epimerase (EC 5.1.3.14), encoded by WP_026743724.1.
- H2O + 2 NAD+ + UDP-N-acetyl-D-mannosamine => 3 H+ + 2 NADH + UDP-N-acetyl-D-mannosaminouronate in the cytosol. UDP-N-acetyl-D-mannosamine oxidoreductase (EC 1.1.1.336), encoded by WP_026743723.1.
- Phosphoenolpyruvate + UDP-N-acetyl-D-glucosamine => Phosphate + UDP-N-acetyl-3-O-(1-carboxyvinyl)-D-glucosamine in the cytosol. UDP-N-acetylglucosamine 1-carboxyvinyltransferase (EC 2.5.1.7), encoded by murA [WP_026744020_1].
- H+ + NADPH + UDP-N-acetyl-3-O-(1-carboxyvinyl)-D-glucosamine => NADP+ + UDP-N-acetylmuramate in the cytosol. UDP-N-acetylenolpyruvoylglucosamine reductase (EC 1.3.1.98), encoded by WP_026744181.1.
- L-Alanine + ATP + UDP-N-acetylmuramate => ADP + H+ + Phosphate + UDP-N-acetylmuramoyl-L-alanine in the cytosol. UDP-N-acetylmuramoyl-L-alanine synthetase (EC 6.3.2.8), encoded by WP_071999728.1.
- ATP + D-Glutamate + UDP-N-acetylmuramoyl-L-alanine => ADP + H+ + Phosphate + UDP-N-acetylmuramoyl-L-alanyl-D-glutamate in the cytosol. UDP-N-acetylmuramoyl-L-alanyl-D-glutamate synthetase (EC 6.3.2.9), encoded by murD [WP_026741706_1].
- Meso-2,6-Diaminoheptanedioate + ATP + UDP-N-acetylmuramoyl-L-alanyl-D-glutamate => ADP + H+ + Phosphate + UDP-N-acetylmuramoyl-L-alanyl-D-gamma-glutamyl-meso-2,6-diaminopimelate in the cytosol. UDP-N-acetylmuramoyl-L-alanyl-D-glutamyl-meso-2,6-diaminopimelate synthetase (EC 6.3.2.13), encoded by WP_026741703.1.
- DTTP + D-Glucose 1-phosphate + H+ => DTDPglucose + Diphosphate in the cytosol. Glucose-1-phosphate thymidylyltransferase (EC 2.7.7.24), encoded by rfbA [WP_026742147_1] or BLU64_RS11175 [WP_026742152_1].
- DTDPglucose => DTDP-4-dehydro-6-deoxy-D-glucose + H2O in the cytosol. DTDPglucose 4,6-dehydratase (EC 4.2.1.46), encoded by rfbB [WP_026742146_1] or BLU64_RS11170 [WP_026742153_1] or BLU64_RS11135 [WP_026742159_1].
- DTDP-4-dehydro-6-deoxy-D-glucose + L-Glutamate => 2-Oxoglutarate + DTDP-4-amino-4,6-dideoxy-D-galactose in the cytosol. DTDP-4-amino-4,6-dideoxy-D-glucose transaminase (EC 2.6.1.59), encoded by rffA [WP_026743721_1].
- Acetyl-CoA + DTDP-4-amino-4,6-dideoxy-D-galactose => CoA + DTDP-4-acetamido-4,6-dideoxy-D-galactose + H+ in the cytosol. DTDP-4-amino-4,6-dideoxy-D-glucose acetyltransferase (EC 2.3.1.210), encoded by WP_026743722.1.
- DTDP-4-dehydro-6-deoxy-D-glucose => DTDP-4-dehydro-6-deoxy-L-mannose in the cytosol. DTDP-4-dehydrorhamnose 3,5-epimerase (EC 5.1.3.13), encoded by rfbC [WP_026742149_1].
- DTDP-4-dehydro-6-deoxy-L-mannose + H+ + NADPH => DTDP-L-rhamnose + NADP+ in the cytosol. DTDP-4-dehydrorhamnose reductase (EC 1.1.1.133), encoded by rfbD [WP_026742148_1].
- D-Glucose 1-phosphate + H+ + UTP => Diphosphate + UDPglucose in the cytosol. UTP-glucose-1-phosphate uridylyltransferase (irreversible) (EC 2.7.7.9), encoded by galU [WP_026742452_1] or BLU64_RS00875 [WP_026743142_1].
- H2O + 2 NAD+ + UDPglucose => 3 H+ + 2 NADH + UDP-D-glucuronate in the cytosol. UDPglucose 6-dehydrogenase (EC 1.1.1.22), encoded by BLU64_RS00880 [WP_026743143_1].
- D-Fructose 6-phosphate + L-Glutamine => D-Glucosamine 6-phosphate + L-Glutamate in the cytosol. Glutamine-fructose-6-phosphate transaminase (EC 2.6.1.16), encoded by WP_026743766.1.
- D-Glucosamine 1-phosphate <=> D-Glucosamine 6-phosphate in the cytosol. Phosphoglucosamine mutase (EC 5.4.2.10), encoded by glmM [WP_026742091_1].
- D-Glutamate <=> L-Glutamate in the cytosol. Glutamate racemase (EC 5.1.1.3), encoded by WP_026743584.1.
- H2O + 1D-myo-Inositol 1-phosphate => Myo-Inositol + Phosphate in the cytosol. Myo-inositol 1-phosphatase (EC 3.1.3.25), encoded by suhB [WP_026742316_1].
- H2O + 0.02 Phosphatidylglycerol (Ecoli) => H+ + 0.36 Hexadecanoate (n-C16:0) + 0.07 Hexadecenoate (n-C16:1) + 0.5 Octadecenoate (n-C18:1) + 0.02 Tetradecanoate (n-C14:0) + 0.05 Tetradecenoate (n-C14:1) + 0.02 Acyl-glycerophosphoglycerol (E.coli) in the cytosol. Phospholipase A (phosphatidylglycerol), encoded by WP_026744272.1.
- H2O + 0.02 Acyl-glycerophosphoglycerol (E.coli) => Glycerophosphoglycerol + H+ + 0.36 Hexadecanoate (n-C16:0) + 0.07 Hexadecenoate (n-C16:1) + 0.5 Octadecenoate (n-C18:1) + 0.02 Tetradecanoate (n-C14:0) + 0.05 Tetradecenoate (n-C14:1) in the cytosol. Lysophospholipase L (acyl-glycerophosphoglycerol), no gene assigned.
- H2O + 0.02 Phosphatidylethanolamine (ecoli) => H+ + 0.36 Hexadecanoate (n-C16:0) + 0.07 Hexadecenoate (n-C16:1) + 0.5 Octadecenoate (n-C18:1) + 0.02 Tetradecanoate (n-C14:0) + 0.05 Tetradecenoate (n-C14:1) + 0.02 Acyl-glycerophosphoethanolamine (E.coli) in the cytosol. Phosphlipase A (phosphatidylethanolamine), encoded by WP_026744272.1.
- H2O + 0.02 Acyl-glycerophosphoethanolamine (E.coli) => Sn-Glycero-3-phosphoethanolamine + H+ + 0.36 Hexadecanoate (n-C16:0) + 0.07 Hexadecenoate (n-C16:1) + 0.5 Octadecenoate (n-C18:1) + 0.02 Tetradecanoate (n-C14:0) + 0.05 Tetradecenoate (n-C14:1) in the cytosol. Lysophospholipase L (acyl-glycerophosphoethanolamine), no gene assigned.
- H2O + Undecaprenyl diphosphate => H+ + Phosphate + Undecaprenyl phosphate in the cytosol. Undecaprenyl-diphosphatase, encoded by bacA [WP_026741794_1] or pgpB [WP_026742631_1].
- H2O + Undecaprenyl diphosphate => H+ + Phosphate + Undecaprenyl phosphate in the periplasm. Undecaprenyl-diphosphatase (periplasm), encoded by bacA [WP_026741794_1] or pgpB [WP_026742631_1].
- GDP-D-mannose + H2O => GMP + 2 H+ + D-Mannose 1-phosphate in the cytosol. GDP-mannose phyrophosphatase (EC 3.6.1.21), encoded by nudK [WP_026742189_1].
- GDP + H+ + D-Mannose 1-phosphate => GDP-D-mannose + Phosphate in the cytosol. Mannose-1-phosphate guanylyltransferase (GDP) (EC 2.7.7.22), encoded by BLU64_RS11185 [WP_026742150_1] or WP_026743146.1.

Genes: fabA, WP_026742919.1, BLU64_RS09635, BLU64_RS07850, BLU64_RS14295, WP_026742729.1, fabB, WP_026743781.1, BLU64_RS09680, WP_071999767.1, WP_026741763.1, acpP, WP_026743718.1, WP_026743719.1, wecA, wecG, BLU64_RS07605, WP_026742176.1, fabI, WP_026742891.1, tesB, yciA, WP_026742416.1, BLU64_RS09180, WP_026743764.1, rfbA, BLU64_RS11175, galU, BLU64_RS00875, nudK, WP_026743766.1, WP_026743584.1, BLU64_RS11185, WP_026743146.1, suhB, mraY, glmM, WP_026744272.1, WP_026743722.1, rffA, rfbC, rfbD, rfbB, BLU64_RS11170, BLU64_RS11135, WP_026741703.1, WP_026743723.1, WP_026743724.1, murA, murG, murD, WP_071999728.1, WP_026744181.1, bacA, pgpB, BLU64_RS00880, WP_026741704.1

Subsystem: Cell Envelope Biosynthesis